L-homocysteine biosynthesis in Streptomyces antnestii

Class: Amino-acid biosynthesis. Proteins placed by automatic annotation (unreviewed entries).

Sub-pathway: L-homocysteine from S-adenosyl-L-homocysteine
Step 1 of 1: adenosylhomocysteinase (EC 3.13.2.1). Genes: ahcY (EOT10_31340, A0A437P8A0)
  S-adenosyl-L-homocysteine + H2O = L-homocysteine + adenosine [RHEA:21708]
